MapMan bin: Coenzyme metabolism > tetrahydrofolate metabolism > dihydrofolate synthetase
Species: Aegilops tauschii
Database: MapMan bin assignment (PLAZA 5.0)
Identifier: 7.5.4
Parent bin: Coenzyme metabolism > tetrahydrofolate metabolism

Genes assigned to this bin (1):
- AET5Gv20082300
